Protein processing in endoplasmic reticulum - Hymenobacter busanensis
KEGG pathway hbn04141
Organism: Hymenobacter busanensis (Prokaryotes > Bacteria > Bacteroidota > Hymenobacter)
Projected from a reference pathway through KEGG orthologs, so not all of it need apply to this organism.
Only part of this genome's gene assignments is listed here.
Class: Genetic Information Processing > Folding, sorting and degradation

Genes:
- htpG (GUY19_15450): molecular chaperone HtpG [K04079]
- GUY19_17355: Hsp20 family protein [K13993]
